EMBL GEMs Corynebacterium sputi DSM 45148: Alanine and Aspartate Metabolism
Organism: Corynebacterium sputi DSM 45148
7 reactions and 8 genes.
The model file names no subsystems; reactions are grouped by the subsystem or pathway that their identifiers have in BiGG, VMH, KEGG or MetaCyc, so a group may be only a fragment of its pathway.

- L-Alanine <=> D-Alanine in the cytosol. Alanine racemase (EC 5.1.1.1), encoded by WP_027019867.1.
- 2-Oxoglutarate + L-Alanine <=> L-Glutamate + Pyruvate in the cytosol. L-alanine transaminase (EC 2.6.1.2), encoded by WP_027019447.1.
- 2-Oxoglutarate + L-Aspartate <=> L-Glutamate + Oxaloacetate in the cytosol. Aspartate transaminase (EC 2.6.1.1), encoded by WP_027019644.1 or WP_034647289.1.
- L-Asparagine + H2O => L-Aspartate + Ammonium in the cytosol. L-asparaginase (EC 3.5.1.38), encoded by WP_027020900.1.
- L-Aspartate + ATP + L-Glutamine + H2O => AMP + L-Asparagine + L-Glutamate + H+ + Diphosphate in the cytosol. Asparagine synthase (glutamine-hydrolysing) (EC 6.3.5.4), encoded by WP_027020866.1.
- L-Aspartate + H2O + O2 => Hydrogen peroxide + Ammonium + Oxaloacetate in the cytosol. L-aspartate oxidase (EC 1.4.3.2), encoded by WP_034648072.1.
- L-Aspartate => Fumarate + Ammonium in the cytosol. L-aspartase (EC 4.3.1.1), encoded by WP_084142002.1.